Cytoskeleton organisation > microtubular network > microtubule dynamics > microtubule (MT) plus-end-tracking > MT plus-end-tracking protein (EB1)
Solanum tuberosum, MapMan bin assignment (PLAZA 5.0)

Identifier: 20.1.5.1.1
Parent bin: Cytoskeleton organisation > microtubular network > microtubule dynamics > microtubule (MT) plus-end-tracking

Genes assigned to this bin (2):
- LOC102591204 (microtubule-associated protein RP/EB family member 1B)
- LOC102603900 (microtubule-associated protein RP/EB family member 1C)
